# Cellular respiration > oxidative phosphorylation > NADH dehydrogenase complex > non-core modules > beta subcomplex > component NDUFB10

Organism: Salvia bowleyana
Source: MapMan bin assignment (PLAZA 5.0)

Genes assigned to this bin (1):
- SalBow5G1005

Identifier: 2.4.1.4.2.8
Parent bin: Cellular respiration > oxidative phosphorylation > NADH dehydrogenase complex > non-core modules > beta subcomplex
